# Biosynthesis of unsaturated fatty acids - Neofusicoccum parvum
KEGG pathway npa01040
Organism: Neofusicoccum parvum (Eukaryotes > Fungi > Ascomycetes > Dothideomycetes)
Derived from the reference map by orthology, which does not show that the pathway is active here.
Class: Metabolism > Lipid metabolism

[beta-Oxidation, peroxisome, VLCFA (module M00861, partly present)]
Step 1: (6Z,9Z,12Z,15Z,18Z,21Z)-Tetracosahexaenoyl-CoA => (2E,6Z,9Z,12Z,15Z,18Z,21Z)-Tetracosaheptaenoyl-CoA. (6Z,9Z,12Z,15Z,18Z,21Z)-Tetracosahexaenoyl-CoA + Oxygen <=> (2E,6Z,9Z,12Z,15Z,18Z,21Z)-Tetracosaheptaenoyl-CoA + Hydrogen peroxide (R07934, EC 1.3.3.6). Catalysed by acyl-CoA oxidase: UCRNP2_7284, UCRNP2_8624.
Step 2: (2E,6Z,9Z,12Z,15Z,18Z,21Z)-Tetracosaheptaenoyl-CoA => (3R,6Z,9Z,12Z,15Z,18Z,21Z)-3-Hydroxytetracosahexaenoyl-CoA. Reaction R07935. No gene is listed for this step.
Step 3: (3R,6Z,9Z,12Z,15Z,18Z,21Z)-3-Hydroxytetracosahexaenoyl-CoA => (6Z,9Z,12Z,15Z,18Z,21Z)-3-Oxotetracosahexaenoyl-CoA. Reaction R07936. No gene is listed for this step.
Step 4: (6Z,9Z,12Z,15Z,18Z,21Z)-3-Oxotetracosahexaenoyl-CoA => (4Z,7Z,10Z,13Z,16Z,19Z)-Docosahexaenoyl-CoA. (4Z,7Z,10Z,13Z,16Z,19Z)-Docosahexaenoyl-CoA + Acetyl-CoA <=> CoA + (6Z,9Z,12Z,15Z,18Z,21Z)-3-Oxotetracosahexaenoyl-CoA (R07937, EC 2.3.1.16, 2.3.1.176). Catalysed by acetyl-CoA acyltransferase 1: UCRNP2_3372, UCRNP2_3074, UCRNP2_3429; sterol carrier protein 2: UCRNP2_9003.
Step 5: New starting compound: (6Z,9Z,12Z,15Z,18Z)-Tetracosapentaenoyl-CoA => (2E,6Z,9Z,12Z,15Z,18Z)-Tetracosahexaenoyl-CoA. (6Z,9Z,12Z,15Z,18Z)-Tetracosapentaenoyl-CoA + Oxygen <=> (2E,6Z,9Z,12Z,15Z,18Z)-Tetracosahexaenoyl-CoA + Hydrogen peroxide (R07950, EC 1.3.3.6). Catalysed by acyl-CoA oxidase: UCRNP2_7284, UCRNP2_8624.
Step 6: (2E,6Z,9Z,12Z,15Z,18Z)-Tetracosahexaenoyl-CoA => (3R,6Z,9Z,12Z,15Z,18Z)-3-Hydroxytetracosapentaenoyl-CoA. Reaction R07951. No gene is listed for this step.
Step 7: (3R,6Z,9Z,12Z,15Z,18Z)-3-Hydroxytetracosapentaenoyl-CoA => (6Z,9Z,12Z,15Z,18Z)-3-Oxotetracosapentaenoyl-CoA. Reaction R07952. No gene is listed for this step.
Step 8: (6Z,9Z,12Z,15Z,18Z)-3-Oxotetracosapentaenoyl-CoA => (4Z,7Z,10Z,13Z,16Z)-Docosapentaenoyl-CoA. (4Z,7Z,10Z,13Z,16Z)-Docosapentaenoyl-CoA + Acetyl-CoA <=> CoA + (6Z,9Z,12Z,15Z,18Z)-3-Oxotetracosapentaenoyl-CoA (R07953, EC 2.3.1.16, 2.3.1.176). Catalysed by acetyl-CoA acyltransferase 1: UCRNP2_3372, UCRNP2_3074, UCRNP2_3429; sterol carrier protein 2: UCRNP2_9003.

[Further reactions]
- Palmitoyl-CoA => 3-Oxostearoyl-CoA + CO2 + CoA. Malonyl-CoA + Palmitoyl-CoA <=> 3-Oxostearoyl-CoA + CoA + CO2 (R07758, EC 2.3.1.199). Catalysed by fatty acid elongase 3: UCRNP2_8526, UCRNP2_7018.
- 3-Oxostearoyl-CoA + NADPH + H+ => NADP+ + 3-Hydroxyoctadecanoyl-CoA. 3-Oxostearoyl-CoA + NADPH + H+ <=> 3-Hydroxyoctadecanoyl-CoA + NADP+ (R07759, EC 1.1.1.330). Catalysed by 17beta-estradiol 17-dehydrogenase / very-long-chain 3-oxoacyl-CoA reductase: UCRNP2_9795.
- 3-Hydroxyoctadecanoyl-CoA => (2E)-Octadecenoyl-CoA. 3-Hydroxyoctadecanoyl-CoA <=> (2E)-Octadecenoyl-CoA + H2O (R07760, EC 4.2.1.134). Catalysed by very-long-chain (3R)-3-hydroxyacyl-CoA dehydratase: UCRNP2_4724.
- NADPH + H+ + (2E)-Octadecenoyl-CoA => Stearoyl-CoA. (2E)-Octadecenoyl-CoA + NADPH + H+ <=> Stearoyl-CoA + NADP+ (R07761, EC 1.3.1.93). Catalysed by very-long-chain enoyl-CoA reductase: UCRNP2_7555.
- Stearoyl-CoA => Oleoyl-CoA. Stearoyl-CoA + 2 Ferrocytochrome b5 + Oxygen + 2 H+ <=> Oleoyl-CoA + 2 Ferricytochrome b5 + 2 H2O (R02222, EC 1.14.19.1). Catalysed by stearoyl-CoA desaturase (Delta-9 desaturase): UCRNP2_9878, UCRNP2_2724.
- Links Oleoyl-CoA and Linoleoyl-CoA. Oleoyl-CoA + 2 Ferrocytochrome b5 + Oxygen + 2 H+ <=> Linoleoyl-CoA + 2 Ferricytochrome b5 + 2 H2O (R11043, EC 1.14.19.6). Catalysed by omega-6 fatty acid desaturase / acyl-lipid omega-6 desaturase (Delta-12 desaturase): UCRNP2_969.
- Links Linoleoyl-CoA and (9Z,12Z,15Z)-Octadecatrienoyl-CoA. Linoleoyl-CoA + 2 Ferrocytochrome b5 + Oxygen + 2 H+ <=> (9Z,12Z,15Z)-Octadecatrienoyl-CoA + 2 Ferricytochrome b5 + 2 H2O (R12205, EC 1.14.19.-). Catalysed by bifunctional Delta-12/omega-3 fatty acid desaturase: UCRNP2_9247.
- Palmitoyl-CoA => Palmitoleoyl-CoA. Palmitoyl-CoA + 2 Ferrocytochrome b5 + Oxygen + 2 H+ <=> Palmitoleoyl-CoA + 2 Ferricytochrome b5 + 2 H2O (R12173, EC 1.14.19.1). Catalysed by stearoyl-CoA desaturase (Delta-9 desaturase): UCRNP2_9878, UCRNP2_2724.

[Modules complete in this genome]
- Fatty acid elongation in endoplasmic reticulum (M00415)
